Organism: Elaeis guineensis
Source: MapMan bin assignment (PLAZA 5.0)

Genes assigned to this bin (2):
- p5.00_sc00002_p0507
- p5.00_sc00275_p0017

MapMan bin: Protein modification > phosphorylation > TKL protein kinase superfamily > receptor-like protein kinase (RLCK-XI)
Identifier: 18.4.1.41
Parent bin: Protein modification > phosphorylation > TKL protein kinase superfamily
